Glycolysis in Alkaliphilus pronyensis

Class: Carbohydrate degradation. Proteins placed by automatic annotation (unreviewed entries).

Sub-pathway: D-glyceraldehyde 3-phosphate and glycerone phosphate from D-glucose
Step 2 of 4: glucose-6-phosphate isomerase (EC 5.3.1.9). Genes: pgi (F8154_06840, A0A6I0FGE0)
  alpha-D-glucose 6-phosphate = beta-D-fructose 6-phosphate [RHEA:11816]
Step 3 of 4: 6-phosphofructokinase (EC 2.7.1.11). Genes: pfkA (F8154_04400, A0A6I0F4L9)
  beta-D-fructose 6-phosphate + ATP = beta-D-fructose 1,6-bisphosphate + ADP + H(+) [RHEA:16109]

Sub-pathway: D-glyceraldehyde 3-phosphate from glycerone phosphate
Step 1 of 1: triose-phosphate isomerase (EC 5.3.1.1). Genes: tpiA (F8154_14250, A0A6I0F7A8)
  D-glyceraldehyde 3-phosphate = dihydroxyacetone phosphate [RHEA:18585]

Sub-pathway: pyruvate from D-glyceraldehyde 3-phosphate
Step 2 of 5: phosphoglycerate kinase (EC 2.7.2.3). Genes: pgk (F8154_14245, A0A6I0F4G4)
  (2R)-3-phosphoglycerate + ATP = (2R)-3-phospho-glyceroyl phosphate + ADP [RHEA:14801]
Step 3 of 5: phosphoglycerate mutase (2,3-diphosphoglycerate-dependent) (EC 5.4.2.11); phosphoglycerate mutase (2,3-diphosphoglycerate-independent) (EC 5.4.2.12). Genes: gpmI (F8154_14255, A0A6I0F5S8)
  (2R)-2-phosphoglycerate = (2R)-3-phosphoglycerate [RHEA:15901]
Step 4 of 5: phosphopyruvate hydratase (EC 4.2.1.11). Genes: eno (F8154_05350, A0A6I0F1B9)
  (2R)-2-phosphoglycerate = phosphoenolpyruvate + H2O [RHEA:10164]
Step 5 of 5: pyruvate kinase (EC 2.7.1.40). Genes: pyk (F8154_04395, A0A6I0FJP2)
  pyruvate + ATP = phosphoenolpyruvate + ADP + H(+) [RHEA:18157]
